Fatty acid degradation - Blautia argi
KEGG pathway blau00071
Organism: Blautia argi (Prokaryotes > Bacteria > Clostridia > Blautia)
Derived from the reference map by orthology, which does not show that the pathway is active here.
Class: Metabolism > Lipid metabolism

Reactions:
* Primary alcohol <=> Aldehyde. Primary alcohol + NAD+ <=> Aldehyde + NADH + H+ (R00623, EC 1.1.1.1). Catalysed by acetaldehyde dehydrogenase / alcohol dehydrogenase: DQQ01_03695.
* Aldehyde <=> Fatty acid. Aldehyde + NAD+ + H2O <=> Fatty acid + NADH + H+ (R00631, EC 1.2.1.3). Catalysed by aldehyde dehydrogenase (NAD+): DQQ01_10875.
